# Benzoate degradation - Streptococcus cristatus
KEGG pathway soi00362
Organism: Streptococcus cristatus (Prokaryotes > Bacteria > Bacilli > Streptococcus)
Projected from a reference pathway through KEGG orthologs, so not all of it need apply to this organism.
Class: Metabolism > Xenobiotics biodegradation and metabolism

[Reactions]
  2-Hydroxymuconate <=> gamma-Oxalocrotonate (R03966, EC 5.3.2.6). Catalysed by 4-oxalocrotonate tautomerase: I872_03285.
  Glutaryl-CoA => Crotonoyl-CoA. Glutaryl-CoA + Electron-transferring flavoprotein <=> Crotonoyl-CoA + Reduced electron-transferring flavoprotein + CO2 (R02488, EC 1.3.8.6). Catalysed by glutaryl-CoA dehydrogenase: I872_04635.
  (S)-3-Hydroxybutanoyl-CoA => Acetoacetyl-CoA. (S)-3-Hydroxybutanoyl-CoA + NADP+ <=> Acetoacetyl-CoA + NADPH + H+ (R01976, EC 1.1.1.157). Catalysed by 3-hydroxybutyryl-CoA dehydrogenase: I872_04630.
  Acetoacetyl-CoA => Acetyl-CoA. 2 Acetyl-CoA <=> CoA + Acetoacetyl-CoA (R00238, EC 2.3.1.9). Catalysed by acetyl-CoA C-acetyltransferase: I872_04625.
